Pathway: Exopolysaccharide biosynthesis - Aerococcus christensenii
KEGG pathway acg00543
Organism: Aerococcus christensenii (Prokaryotes > Bacteria > Bacilli > Aerococcus)
Projected from a reference pathway through KEGG orthologs, so not all of it need apply to this organism.
Class: Metabolism > Glycan biosynthesis and metabolism

Extracellular polysaccharides or exopolysaccharides (EPS) are diverse macromolecules synthesized by microorganisms and secreted into the surrounding environment. Major parts of biofilms for bacterial communities are formed by exopolysaccharides, such as colonic acid, alginate, Psl polysaccharide, poly-N-acetyl-glucosamine and vibrio polysaccharide. Other examples of EPSs include amylovoran and stewartan in plant-pathogenic bacteria, as well as industrially used xanthan.

Genes:
* AWM71_03145: serine acetyltransferase [K00640; EC 2.3.1.30]
